# Taurine and hypotaurine metabolism - Edaphobacter paludis
KEGG pathway epl00430
Organism: Edaphobacter paludis (Prokaryotes > Bacteria > Acidobacteriota > Edaphobacter)
Projected from a reference pathway through KEGG orthologs, so not all of it need apply to this organism.
Only part of this genome's gene assignments is listed here.
Class: Metabolism > Metabolism of other amino acids

Reactions:
L-Alanine <=> Pyruvate. L-Alanine + NAD+ + H2O <=> Pyruvate + Ammonia + NADH + H+ (R00396, EC 1.4.1.1). Catalysed by alanine dehydrogenase: ald (P4G45_13360).
